Regulon: GRMZM2G102514 targets
Species: Zea mays
Database: PlantRegMap
Family: BES1
Method: promoter motif matches that lie in conserved elements or pass the FunTFBS conservation filter

Targets with a functional binding site (FunTFBS) (25):
GRMZM2G339736, GRMZM2G136918, GRMZM2G387394, GRMZM2G118657, GRMZM2G123870, GRMZM2G080839, GRMZM2G095778, GRMZM2G174315, GRMZM2G109564, GRMZM2G151997, GRMZM2G704005, GRMZM2G060702, GRMZM2G091857, GRMZM2G374074, GRMZM2G132614, GRMZM2G136971, GRMZM2G016513, GRMZM2G064725, GRMZM2G367348, GRMZM5G805002, GRMZM2G066274, GRMZM2G015509, GRMZM2G149360, GRMZM2G051745, GRMZM2G115707

Targets with a motif in a conserved element (47):
GRMZM2G081915, GRMZM2G005251, GRMZM2G388892, GRMZM2G170842, GRMZM2G178955, GRMZM2G035153, GRMZM2G174396, GRMZM5G814945, GRMZM2G179677, GRMZM2G428555, GRMZM2G065154, AC195230.2_FG003, GRMZM2G330384, GRMZM2G475702, GRMZM2G097277, GRMZM2G050939, GRMZM2G381086, OBAP1A, GRMZM2G050842, GRMZM2G472077, GRMZM2G010290, GRMZM2G134738, GRMZM6G946111, GRMZM5G887911, GRMZM2G411746,
AC197699.3_FG003, GRMZM2G061206, GRMZM2G460396, GRMZM5G804671, GRMZM2G040247, MIR164h, GRMZM2G025200, GRMZM2G113287, GRMZM2G040300, GRMZM2G065896, GRMZM2G041141, GRMZM2G301148, GRMZM2G157267, GRMZM2G171852, GRMZM2G116010, GRMZM2G413829, GRMZM2G347717, GRMZM2G152796, GRMZM2G178169, GRMZM2G142709, GRMZM2G033828, GRMZM2G074401
